Acetyl-CoA biosynthesis in Coleophoma crateriformis

Class: Metabolic intermediate biosynthesis. Proteins placed by automatic annotation (unreviewed entries).

Sub-pathway: acetyl-CoA from acetate
Step 1 of 2: acetate kinase (EC 2.7.2.1). Genes: BP5796_00289 (A0A3D8T7J5)
  acetate + ATP = acetyl phosphate + ADP [RHEA:11352]
